Formaldehyde degradation in Rhizobium giardinii

Class: One-carbon metabolism. Proteins placed by automatic annotation (unreviewed entries).

Sub-pathway: formate from formaldehyde (glutathione route)
Step 1 of 3: S-(hydroxymethyl)glutathione synthase (EC 4.4.1.22). Genes: gfa (GGD55_005899, A0A7W8UGY2), gfa (GGD55_003522, A0A7W8X9M1)
  S-(hydroxymethyl)glutathione = glutathione + formaldehyde [RHEA:22488]
